Organism: Advenella incenata. Proteins placed by automatic annotation (unreviewed entries).

Other members. Genes: EV681_4337 (A0A4Q7V505)

Pathway: 3-chlorocatechol degradation (aromatic compound metabolism) in Advenella incenata.
